# Protein biosynthesis > translation elongation > eEF2 mRNA-translocation factor activity > regulatory eEF2 diphthamide-modification > diphthamide biosynthesis co-chaperone (DPH4)

Organism: Ananas comosus
Source: MapMan bin assignment (PLAZA 5.0)

Genes assigned to this bin (1):
- Aco002716

Identifier: 17.5.2.2.4
Parent bin: Protein biosynthesis > translation elongation > eEF2 mRNA-translocation factor activity > regulatory eEF2 diphthamide-modification
